glysoja_019296 targets
Glycine soja, PlantRegMap

Method: promoter scan with the factor's binding motif, no further support

Genes with the motif in their promoter (485):
glysoja_031924, glysoja_007650, glysoja_028472, glysoja_032083, glysoja_003850, glysoja_026114, glysoja_013491, glysoja_002199, glysoja_022874, glysoja_041111, glysoja_042657, glysoja_018865, glysoja_031723, glysoja_040973, glysoja_001441, glysoja_022899, glysoja_014084, glysoja_011305, glysoja_029495, glysoja_022596, glysoja_048648, glysoja_044708, glysoja_008016, glysoja_002449, glysoja_003885,
glysoja_024573, glysoja_040108, glysoja_006623, glysoja_017656, glysoja_028860, glysoja_043951, glysoja_029114, glysoja_010432, glysoja_005322, glysoja_017934, glysoja_040371, glysoja_046764, glysoja_019773, glysoja_004237, glysoja_013557, glysoja_022131, glysoja_007265, glysoja_046038, glysoja_031990, glysoja_020316, glysoja_040766, glysoja_011324, glysoja_025736, glysoja_022187, glysoja_006722,
glysoja_030082, glysoja_003611, glysoja_021117, glysoja_033691, glysoja_001963, glysoja_011263, glysoja_039372, glysoja_007949, glysoja_021726, glysoja_016029, glysoja_040543, glysoja_030562, glysoja_017060, glysoja_031201, glysoja_048208, glysoja_026475, glysoja_046498, glysoja_010333, glysoja_001620, glysoja_005088, glysoja_017744, glysoja_006459, glysoja_018493, glysoja_026124, glysoja_003687,
glysoja_028785, glysoja_033923, glysoja_036133, glysoja_045710, glysoja_044600, glysoja_003277, glysoja_030858, glysoja_020080, glysoja_035077, glysoja_038454, glysoja_000106, glysoja_023222, glysoja_013234, glysoja_042077, glysoja_047871, glysoja_049411, glysoja_029419, glysoja_008499, glysoja_034940, glysoja_046931, glysoja_005550, glysoja_020640, glysoja_040130, glysoja_035699, glysoja_017794,
glysoja_031624, glysoja_038505, glysoja_046400, glysoja_013166, glysoja_004880, glysoja_034877, glysoja_050192, glysoja_021046, glysoja_047931, glysoja_047145, glysoja_011880, glysoja_026187, glysoja_010129, glysoja_006140, glysoja_034093, glysoja_014263, glysoja_009293, glysoja_021760, glysoja_036215, glysoja_004768, glysoja_012595, glysoja_002003, glysoja_031036, glysoja_047886, glysoja_016163,
glysoja_019279, glysoja_004003, glysoja_001961, glysoja_041474, glysoja_000008, glysoja_032000, glysoja_048179, glysoja_038761, glysoja_026958, glysoja_022378, glysoja_005207, glysoja_038394, glysoja_040660, glysoja_016395, glysoja_031492, glysoja_009649, glysoja_003139, glysoja_038014, glysoja_045940, glysoja_010348, glysoja_016463, glysoja_012696, glysoja_012389, glysoja_016143, glysoja_015304,
glysoja_002683, glysoja_034405, glysoja_019954, glysoja_014009, glysoja_008248, glysoja_031347, glysoja_005841, glysoja_019413, glysoja_039827, glysoja_024244, glysoja_028359, glysoja_017543, glysoja_031958, glysoja_041328, glysoja_005048, glysoja_041824, glysoja_045678, glysoja_021473, glysoja_017150, glysoja_029131, glysoja_036369, glysoja_036468, glysoja_035954, glysoja_049747, glysoja_000621,
glysoja_018941, glysoja_013064, glysoja_037543, glysoja_005358, glysoja_046487, glysoja_043416, glysoja_001476, glysoja_018272, glysoja_047201, glysoja_032084, glysoja_035255, glysoja_005366, glysoja_013848, glysoja_009097, glysoja_015274, glysoja_017553, glysoja_038459, glysoja_022512, glysoja_043252, glysoja_022342, glysoja_031593, glysoja_006789, glysoja_025788, glysoja_026613, glysoja_008806,
glysoja_000608, glysoja_028410, glysoja_016369, glysoja_007852, glysoja_021853, glysoja_021864, glysoja_004786, glysoja_022525, glysoja_013506, glysoja_046424, glysoja_016520, glysoja_034253, glysoja_008933, glysoja_015028, glysoja_010864, glysoja_029591, glysoja_033565, glysoja_026855, glysoja_009159, glysoja_038173, glysoja_003459, glysoja_036515, glysoja_013576, glysoja_012217, glysoja_021156,
glysoja_005560, glysoja_029531, glysoja_030698, glysoja_005483, glysoja_010262, glysoja_040784, glysoja_044193, glysoja_018811, glysoja_030543, glysoja_009648, glysoja_002916, glysoja_017857, glysoja_010245, glysoja_018558, glysoja_036691, glysoja_020979, glysoja_010293, glysoja_018299, glysoja_016867, glysoja_002073, glysoja_001267, glysoja_002702, glysoja_046517, glysoja_012697, glysoja_004266,
glysoja_033312, glysoja_037708, glysoja_002687, glysoja_046359, glysoja_026274, glysoja_000877, glysoja_016165, glysoja_008704, glysoja_048842, glysoja_010792, glysoja_030271, glysoja_041088, glysoja_031254, glysoja_041040, glysoja_043675, glysoja_031542, glysoja_046653, glysoja_006489, glysoja_024949, glysoja_030318, glysoja_008950, glysoja_038891, glysoja_036571, glysoja_004401, glysoja_023216,
glysoja_011027, glysoja_023633, glysoja_009106, glysoja_027563, glysoja_049144, glysoja_010421, glysoja_038893, glysoja_038548, glysoja_047894, glysoja_029647, glysoja_035913, glysoja_023729, glysoja_047684, glysoja_001431, glysoja_028443, glysoja_020645, glysoja_042760, glysoja_028840, glysoja_028322, glysoja_007717, glysoja_021497, glysoja_010422, glysoja_042594, glysoja_025851, glysoja_039480,
glysoja_021435, glysoja_013847, glysoja_030332, glysoja_010642, glysoja_046306, glysoja_048315, glysoja_017162, glysoja_003500, glysoja_014288, glysoja_041672, glysoja_020890, glysoja_030081, glysoja_048867, glysoja_003379, glysoja_026736, glysoja_024655, glysoja_007913, glysoja_049155, glysoja_034603, glysoja_017022, glysoja_016812, glysoja_000906, glysoja_048981, glysoja_002845, glysoja_039823,
glysoja_041484, glysoja_023908, glysoja_044784, glysoja_028729, glysoja_037734, glysoja_026544, glysoja_004297, glysoja_048845, glysoja_033305, glysoja_000099, glysoja_017698, glysoja_036828, glysoja_012248, glysoja_043858, glysoja_011332, glysoja_018982, glysoja_002557, glysoja_050213, glysoja_004330, glysoja_040336, glysoja_049767, glysoja_018237, glysoja_025126, glysoja_037811, glysoja_018279,
glysoja_048052, glysoja_037292, glysoja_006918, glysoja_019897, glysoja_046831, glysoja_001613, glysoja_027467, glysoja_023443, glysoja_007897, glysoja_010966, glysoja_047647, glysoja_018141, glysoja_005684, glysoja_050159, glysoja_039591, glysoja_005733, glysoja_003543, glysoja_044510, glysoja_015218, glysoja_046496, glysoja_017996, glysoja_005019, glysoja_007244, glysoja_044280, glysoja_000758,
glysoja_023613, glysoja_000418, glysoja_009081, glysoja_006535, glysoja_045805, glysoja_012728, glysoja_029808, glysoja_037624, glysoja_009280, glysoja_024557, glysoja_030633, glysoja_019027, glysoja_002748, glysoja_031810, glysoja_041559, glysoja_019141, glysoja_023616, glysoja_003861, glysoja_003352, glysoja_031081, glysoja_038753, glysoja_003625, glysoja_029302, glysoja_046782, glysoja_000468,
glysoja_022046, glysoja_046242, glysoja_038882, glysoja_000029, glysoja_011479, glysoja_038490, glysoja_005842, glysoja_042116, glysoja_021519, glysoja_033939, glysoja_001472, glysoja_016303, glysoja_020171, glysoja_010714, glysoja_009558, glysoja_003522, glysoja_009114, glysoja_006269, glysoja_031956, glysoja_021039, glysoja_013817, glysoja_041781, glysoja_017824, glysoja_040795, glysoja_039724,
glysoja_018866, glysoja_007712, glysoja_023048, glysoja_012406, glysoja_011066, glysoja_030489, glysoja_024110, glysoja_048360, glysoja_043662, glysoja_024886, glysoja_034270, glysoja_033698, glysoja_017007, glysoja_048163, glysoja_012407, glysoja_044055, glysoja_045075, glysoja_028036, glysoja_007994, glysoja_035582, glysoja_024218, glysoja_014985, glysoja_006075, glysoja_041409, glysoja_007128,
glysoja_043328, glysoja_004066, glysoja_022524, glysoja_021132, glysoja_011876, glysoja_027435, glysoja_045142, glysoja_026164, glysoja_013909, glysoja_029198, glysoja_030552, glysoja_022418, glysoja_038512, glysoja_046435, glysoja_036553, glysoja_036780, glysoja_046857, glysoja_048616, glysoja_043544, glysoja_008913, glysoja_045594, glysoja_013139, glysoja_015302, glysoja_039607, glysoja_048066,
glysoja_016534, glysoja_008607, glysoja_021338, glysoja_040297, glysoja_044136, glysoja_015592, glysoja_018133, glysoja_009893, glysoja_003473, glysoja_012334
